EMBL GEMs Alcanivorax hongdengensis A 11 3: Citric Acid Cycle
Organism: Alcanivorax hongdengensis A 11 3
12 reactions and 17 genes.
The model file names no subsystems; reactions are grouped by the subsystem or pathway that their identifiers have in BiGG, VMH, KEGG or MetaCyc, so a group may be only a fragment of its pathway.

reaction | equation | compartment | EC | gene rule | PMID
Oxoglutarate dehydrogenase (dihydrolipoamide S-succinyltransferase) | CoA + S Succinyldihydrolipoamide → Succinyl-CoA + Dihydrolipoamide | cytosol | 2.3.1.61 | WP_008928443.1 | -
Succinyl-CoA synthetase (ADP-forming) | ATP + CoA + Succinate ⇌ ADP + Phosphate + Succinyl-CoA | cytosol | 6.2.1.5 | WP_008928445.1 and WP_008928446.1 | -
Fumarate reductase | 2-Demethylmenaquinol 8 + Fumarate → 2-Demethylmenaquinone 8 + Succinate | cytosol | 1.3.99.1 | - | -
Fumarase | Fumarate + H2O ⇌ L-Malate | cytosol | 4.2.1.2 | WP_008928418.1 or WP_008930101.1 | -
Malate dehydrogenase | L-Malate + NAD+ ⇌ H+ + NADH + Oxaloacetate | cytosol | 1.1.1.37 | WP_008930393.1 or WP_040296618.1 | -
Citrate synthase | Acetyl-CoA + H2O + Oxaloacetate → Citrate + CoA + H+ | cytosol | 2.3.3.3 | WP_008928437.1 | -
Aconitase | Citrate ⇌ Isocitrate | cytosol | 4.2.1.3 | WP_008928501.1 or WP_008929557.1 | -
Aconitase (half-reaction B, Isocitrate hydro-lyase) | Cis-Aconitate + H2O ⇌ Isocitrate | cytosol | 4.2.1.3 | WP_008928501.1 or WP_008929557.1 | -
Isocitrate dehydrogenase (NADP) | Isocitrate + NADP+ ⇌ 2-Oxoglutarate + CO2 + NADPH | cytosol | 1.1.1.42 | WP_008929750.1 | -
2-Oxogluterate dehydrogenase | 2-Oxoglutarate + CoA + NAD+ → CO2 + NADH + Succinyl-CoA | cytosol | 2.3.1.61 | WP_008928442.1 and WP_008928443.1 and WP_008928444.1 | -
Aconitase (half-reaction A, Citrate hydro-lyase) | Citrate ⇌ Cis-Aconitate + H2O | cytosol | 4.2.1.3 | WP_008928501.1 or WP_008929557.1 | -
Succinate dehydrogenase | FADH2 + Fumarate → FAD + Succinate | cytosol | 1.3.5.1 | WP_008928438.1 and WP_008928439.1 and WP_008928440.1 and WP_008928441.1 | -